Organism: Holdemania filiformis. Proteins placed by automatic annotation (unreviewed entries).

Sub-pathway: phosphatidylglycerol from CDP-diacylglycerol
Step 1 of 2: CDP-diacylglycerol--glycerol-3-phosphate 1-phosphatidyltransferase (EC 2.7.8.5). Genes: pgsA (DWY25_01550, A0A412G6Y1)
  a CDP-1,2-diacyl-sn-glycerol + sn-glycerol 3-phosphate = a 1,2-diacyl-sn-glycero-3-phospho-(1'-sn-glycero-3'-phosphate) + CMP + H(+) [RHEA:12593]

Pathway: phosphatidylglycerol biosynthesis (phospholipid metabolism) in Holdemania filiformis.
